Organism: Dioscorea dumetorum
Source: MapMan bin assignment (PLAZA 5.0)

Genes assigned to this bin (1):
- DDU739G0112

MapMan bin: Protein translocation > peroxisome > importomer translocation system > cargo-receptor docking complex > component Pex13
Identifier: 23.4.1.2.1
Parent bin: Protein translocation > peroxisome > importomer translocation system > cargo-receptor docking complex
